# Tyrosine metabolism - Marinobacter alkaliphilus
KEGG pathway mall00350
Organism: Marinobacter alkaliphilus (Prokaryotes > Bacteria > other Gammaproteobacteria > Marinobacter)
Projected from a reference pathway through KEGG orthologs, so not all of it need apply to this organism.
Class: Metabolism > Amino acid metabolism

Reactions
* L-Tyrosine <=> 3-(4-Hydroxyphenyl)pyruvate. L-Tyrosine + 2-Oxoglutarate <=> 3-(4-Hydroxyphenyl)pyruvate + L-Glutamate (R00734, EC 2.6.1.1, 2.6.1.9). Catalysed by aspartate aminotransferase: PBN92_11465, PBN92_17725; histidinol-phosphate aminotransferase: hisC (PBN92_11510), hisC (PBN92_13510).
* Succinate semialdehyde => Succinate. Succinate semialdehyde + NAD+ + H2O <=> Succinate + NADH + H+ (R00713, EC 1.2.1.16). Catalysed by succinate-semialdehyde dehydrogenase / glutarate-semialdehyde dehydrogenase: PBN92_18460.
* Succinate semialdehyde => Succinate. Succinate semialdehyde + NADP+ + H2O <=> Succinate + NADPH + H+ (R00714, EC 1.2.1.16, 1.2.1.79). Catalysed by succinate-semialdehyde dehydrogenase / glutarate-semialdehyde dehydrogenase: PBN92_18460.
* 3,4-Dihydroxyphenylethyleneglycol <=> 3,4-Dihydroxymandelaldehyde. 3,4-Dihydroxyphenylethyleneglycol + NAD+ <=> 3,4-Dihydroxymandelaldehyde + NADH + H+ (R04880, EC 1.1.1.1). Catalysed by S-(hydroxymethyl)glutathione dehydrogenase / alcohol dehydrogenase: PBN92_01290, PBN92_06920.
